Organism: Hordeum vulgare
Source: MapMan bin assignment (PLAZA 5.0)

Subunit alpha (1):
Horvu_MOREX_2H01G554100

Subunit beta (2):
Horvu_MOREX_5H01G166400 Horvu_MOREX_6H01G009100

MapMan bin: Redox homeostasis > thiol-based redox regulation > thioredoxin reductase activities > ferredoxin-dependent thioredoxin reductase (FTR) complex
Identifier: 10.4.1.2
Parent bin: Redox homeostasis > thiol-based redox regulation > thioredoxin reductase activities
Child terms with annotated genes: Redox homeostasis > thiol-based redox regulation > thioredoxin reductase activities > ferredoxin-dependent thioredoxin reductase (FTR) complex > subunit alpha (1); Redox homeostasis > thiol-based redox regulation > thioredoxin reductase activities > ferredoxin-dependent thioredoxin reductase (FTR) complex > subunit beta (2)
